ecModel (Yeast-Species-GEMs, ec_Tetrapisispora_phaffii_GEM): Sphingolipid metabolism
Organism: Tetrapisispora phaffii
82 reactions and 16 genes.

1. IPS phospholipase C (r_0596), EC 3.1.4.-
   H2O + mannosylinositol phosphorylceramide A (C24) => ceramide-1 (C24) + mannose-1D-myo-inositol 1-phosphate  (endoplasmic reticulum)
   Genes: ISC1

2. ceramide-1 hydroxylase (24C) (r_0259), EC 1.-.-.-
   ceramide-1 (C24) + H+ + NADPH + oxygen => ceramide-2 (C24) + H2O + NADP(+)  (endoplasmic reticulum)
   Genes: SUR2

3. dihydroceramidase (r_0342), EC 3.5.1.-
   ceramide-2 (C24) => lignoceric acid + phytosphingosine  (endoplasmic reticulum)
   Genes: YDC1

4. dihydroceramidase (r_0340), EC 3.5.1.-
   lignoceric acid + sphinganine => ceramide-1 (C24)  (endoplasmic reticulum)
   Genes: YDC1

5. dihydroceramidase (reversible) (r_0340_REV), EC 3.5.1.-
   ceramide-1 (C24) => lignoceric acid + sphinganine  (endoplasmic reticulum)
   Genes: YDC1

6. phytoceramidase (r_0919), EC 3.5.1.-
   lignoceric acid + phytosphingosine => ceramide-2 (C24)  (endoplasmic reticulum)
   Genes: YPC1

7. ceramide-1 synthase (24C) (r_0263), EC 2.3.1.24
   sphinganine + tetracosanoyl-CoA => ceramide-1 (C24) + CoA + H+  (endoplasmic reticulum)
   Genes: (LAG1 and LIP1) or (LAC1 and LIP1)

8. ceramide-1 synthase (26C) (r_0264), EC 2.3.1.24
   hexacosanoyl-CoA + sphinganine => ceramide-1 (C26) + CoA + H+  (endoplasmic reticulum)
   Genes: (LAG1 and LIP1) or (LAC1 and LIP1)

9. ceramide-1 hydroxylase (26C) (r_0261), EC 1.-.-.-
   ceramide-1 (C26) + H+ + NADPH + oxygen => ceramide-2 (C26) + H2O + NADP(+)  (endoplasmic reticulum)
   Genes: SUR2

10. dihydroceramidase (r_0343), EC 3.5.1.-
   ceramide-2 (C26) => cerotic acid + phytosphingosine  (endoplasmic reticulum)
   Genes: YDC1

11. dihydroceramidase (r_0341), EC 3.5.1.-
   cerotic acid + sphinganine => ceramide-1 (C26)  (endoplasmic reticulum)
   Genes: YDC1

12. dihydroceramidase (reversible) (r_0341_REV), EC 3.5.1.-
   ceramide-1 (C26) => cerotic acid + sphinganine  (endoplasmic reticulum)
   Genes: YDC1

13. phytosphingosine synthesis (r_0922), EC 1.-.-.-
   H+ + NADPH + oxygen + sphinganine => H2O + NADP(+) + phytosphingosine  (endoplasmic reticulum)
   Genes: SUR2

14. ceramide-2 synthase (24C) (r_0265), EC 2.3.1.24
   phytosphingosine + tetracosanoyl-CoA => ceramide-2 (C24) + CoA + H+  (endoplasmic reticulum)
   Genes: (LAG1 and LIP1) or (LAC1 and LIP1)

15. ceramide-2 synthase (26C) (r_0266), EC 2.3.1.24
   hexacosanoyl-CoA + phytosphingosine => ceramide-2 (C26) + CoA + H+  (endoplasmic reticulum)
   Genes: (LAG1 and LIP1) or (LAC1 and LIP1)

16. sphingolipid long chain base kinase (phytosphingosine) (r_1006), EC 2.7.1.91
   ATP + phytosphingosine => ADP + H+ + phytosphingosine 1-phosphate  (endoplasmic reticulum)
   Genes: LCB5 or LCB4

17. Phytosphingosine phosphate lyase (r_0921), EC 4.1.2.27
   phytosphingosine 1-phosphate => 2-hydroxyhexadecanal + O-phosphoethanolamine  (endoplasmic reticulum)
   Genes: DPL1

18. sphingoid base-phosphate phosphatase (phytosphingosine 1-phosphate) (r_1004), EC 3.1.3.-
   H2O + phytosphingosine 1-phosphate => phosphate + phytosphingosine  (endoplasmic reticulum)
   Genes: LCB3 or YSR3

19. sphingolipid long chain base kinase (sphinganine) (r_1007), EC 2.7.1.91
   ATP + sphinganine => ADP + H+ + sphinganine 1-phosphate  (endoplasmic reticulum)
   Genes: LCB5 or LCB4

20. sphinganine phosphate lyase (r_1003), EC 4.1.2.27
   sphinganine 1-phosphate => hexadecanal + O-phosphoethanolamine  (endoplasmic reticulum)
   Genes: DPL1

21. sphingoid base-phosphate phosphatase (sphinganine 1-phosphatase) (r_1005), EC 3.1.3.-
   H2O + sphinganine 1-phosphate => phosphate + sphinganine  (endoplasmic reticulum)
   Genes: LCB3 or YSR3

22. IPS phospholipase C (r_0597), EC 3.1.4.-
   H2O + mannosylinositol phosphorylceramide A (C26) => ceramide-1 (C26) + mannose-1D-myo-inositol 1-phosphate  (endoplasmic reticulum)
   Genes: ISC1

23. IPS phospholipase C (r_0598), EC 3.1.4.-
   H2O + mannosylinositol phosphorylceramide B' (C24) => ceramide-2' (C24) + mannose-1D-myo-inositol 1-phosphate  (endoplasmic reticulum)
   Genes: ISC1

24. IPS phospholipase C (r_0599), EC 3.1.4.-
   H2O + mannosylinositol phosphorylceramide B' (C26) => ceramide-2' (C26) + mannose-1D-myo-inositol 1-phosphate  (endoplasmic reticulum)
   Genes: ISC1

25. IPS phospholipase C (r_0600), EC 3.1.4.-
   H2O + mannosylinositol phosphorylceramide B (C24) => ceramide-2 (C24) + mannose-1D-myo-inositol 1-phosphate  (endoplasmic reticulum)
   Genes: ISC1

26. IPS phospholipase C (r_0601), EC 3.1.4.-
   H2O + mannosylinositol phosphorylceramide B (C26) => ceramide-2 (C26) + mannose-1D-myo-inositol 1-phosphate  (endoplasmic reticulum)
   Genes: ISC1

27. IPS phospholipase C (r_0602), EC 3.1.4.-
   H2O + mannosylinositol phosphorylceramide C (C24) => ceramide-3 (C24) + mannose-1D-myo-inositol 1-phosphate  (endoplasmic reticulum)
   Genes: ISC1

28. IPS phospholipase C (r_0603), EC 3.1.4.-
   H2O + mannosylinositol phosphorylceramide C (C26) => ceramide-3 (C26) + mannose-1D-myo-inositol 1-phosphate  (endoplasmic reticulum)
   Genes: ISC1

29. IPS phospholipase C (r_0604), EC 3.1.4.-
   H2O + mannosylinositol phosphorylceramide D (C24) => ceramide-4 (C24) + mannose-1D-myo-inositol 1-phosphate  (endoplasmic reticulum)
   Genes: ISC1

30. IPS phospholipase C (r_0605), EC 3.1.4.-
   H2O + mannosylinositol phosphorylceramide D (C26) => ceramide-4 (C26) + mannose-1D-myo-inositol 1-phosphate  (endoplasmic reticulum)
   Genes: ISC1

31. IPS phospholipase C (r_0606), EC 3.1.4.-
   H2O + inositol phosphomannosylinositol phosphoceramide A (C24) => ceramide-1 (C24) + mannose-(1D-myo-inositol 1-phosphate)2  (endoplasmic reticulum)
   Genes: ISC1

32. IPS phospholipase C (r_0607), EC 3.1.4.-
   H2O + inositol phosphomannosylinositol phosphoceramide A (C26) => ceramide-1 (C26) + mannose-(1D-myo-inositol 1-phosphate)2  (endoplasmic reticulum)
   Genes: ISC1

33. IPS phospholipase C (r_0608), EC 3.1.4.-
   H2O + inositol phosphomannosylinositol phosphoceramide B' (C24) => ceramide-2' (C24) + mannose-(1D-myo-inositol 1-phosphate)2  (endoplasmic reticulum)
   Genes: ISC1

34. IPS phospholipase C (r_0609), EC 3.1.4.-
   H2O + inositol phosphomannosylinositol phosphoceramide B' (C26) => ceramide-2' (C26) + mannose-(1D-myo-inositol 1-phosphate)2  (endoplasmic reticulum)
   Genes: ISC1

35. IPS phospholipase C (r_0610), EC 3.1.4.-
   H2O + inositol phosphomannosylinositol phosphoceramide B (C24) => ceramide-2 (C24) + mannose-(1D-myo-inositol 1-phosphate)2  (endoplasmic reticulum)
   Genes: ISC1

36. IPS phospholipase C (r_0611), EC 3.1.4.-
   H2O + inositol phosphomannosylinositol phosphoceramide B (C26) => ceramide-2 (C26) + mannose-(1D-myo-inositol 1-phosphate)2  (endoplasmic reticulum)
   Genes: ISC1

37. IPS phospholipase C (r_0612), EC 3.1.4.-
   H2O + inositol phosphomannosylinositol phosphoceramide C (C24) => ceramide-3 (C24) + mannose-(1D-myo-inositol 1-phosphate)2  (endoplasmic reticulum)
   Genes: ISC1

38. IPS phospholipase C (r_0613), EC 3.1.4.-
   H2O + inositol phosphomannosylinositol phosphoceramide C (C26) => ceramide-3 (C26) + mannose-(1D-myo-inositol 1-phosphate)2  (endoplasmic reticulum)
   Genes: ISC1

39. IPS phospholipase C (r_0614), EC 3.1.4.-
   H2O + inositol phosphomannosylinositol phosphoceramide D (C24) => ceramide-4 (C24) + mannose-(1D-myo-inositol 1-phosphate)2  (endoplasmic reticulum)
   Genes: ISC1

40. IPS phospholipase C (r_0615), EC 3.1.4.-
   H2O + inositol phosphomannosylinositol phosphoceramide D (C26) => ceramide-4 (C26) + mannose-(1D-myo-inositol 1-phosphate)2  (endoplasmic reticulum)
   Genes: ISC1

41. IPS phospholipase C (r_0616), EC 3.1.4.-
   H2O + inositol-P-ceramide A (C24) => 1D-myo-inositol 3-phosphate + ceramide-1 (C24)  (mitochondrion)
   Genes: ISC1

42. IPS phospholipase C (r_0617), EC 3.1.4.-
   H2O + inositol-P-ceramide A (C26) => 1D-myo-inositol 3-phosphate + ceramide-1 (C26)  (mitochondrion)
   Genes: ISC1

43. IPS phospholipase C (r_0618), EC 3.1.4.-
   H2O + inositol-P-ceramide B' (C24) => 1D-myo-inositol 3-phosphate + ceramide-2' (C24)  (mitochondrion)
   Genes: ISC1

44. IPS phospholipase C (r_0619), EC 3.1.4.-
   H2O + inositol-P-ceramide B' (C26) => 1D-myo-inositol 3-phosphate + ceramide-2' (C26)  (mitochondrion)
   Genes: ISC1

45. IPS phospholipase C (r_0620), EC 3.1.4.-
   H2O + inositol-P-ceramide B (C24) => 1D-myo-inositol 3-phosphate + ceramide-2 (C24)  (mitochondrion)
   Genes: ISC1

46. IPS phospholipase C (r_0621), EC 3.1.4.-
   H2O + inositol-P-ceramide B (C26) => 1D-myo-inositol 3-phosphate + ceramide-2 (C26)  (mitochondrion)
   Genes: ISC1

47. IPS phospholipase C (r_0622), EC 3.1.4.-
   H2O + inositol-P-ceramide C (C24) => 1D-myo-inositol 3-phosphate + ceramide-3 (C24)  (mitochondrion)
   Genes: ISC1

48. IPS phospholipase C (r_0623), EC 3.1.4.-
   H2O + inositol-P-ceramide C (C26) => 1D-myo-inositol 3-phosphate + ceramide-3 (C26)  (mitochondrion)
   Genes: ISC1

49. IPS phospholipase C (r_0624), EC 3.1.4.-
   H2O + inositol-P-ceramide D (C24) => 1D-myo-inositol 3-phosphate + ceramide-4 (C24)  (mitochondrion)
   Genes: ISC1

50. IPS phospholipase C (r_0625), EC 3.1.4.-
   H2O + inositol-P-ceramide D (C26) => 1D-myo-inositol 3-phosphate + ceramide-4 (C26)  (mitochondrion)
   Genes: ISC1

51. IPS phospholipase C (r_0626), EC 3.1.4.-
   H2O + mannosylinositol phosphorylceramide A (C24) => ceramide-1 (C24) + mannose-1D-myo-inositol 1-phosphate  (mitochondrion)
   Genes: ISC1

52. IPS phospholipase C (r_0627), EC 3.1.4.-
   H2O + mannosylinositol phosphorylceramide A (C26) => ceramide-1 (C26) + mannose-1D-myo-inositol 1-phosphate  (mitochondrion)
   Genes: ISC1

53. IPS phospholipase C (r_0628), EC 3.1.4.-
   H2O + mannosylinositol phosphorylceramide B' (C24) => ceramide-2' (C24) + mannose-1D-myo-inositol 1-phosphate  (mitochondrion)
   Genes: ISC1

54. IPS phospholipase C (r_0629), EC 3.1.4.-
   H2O + mannosylinositol phosphorylceramide B' (C26) => ceramide-2' (C26) + mannose-1D-myo-inositol 1-phosphate  (mitochondrion)
   Genes: ISC1

55. IPS phospholipase C (r_0630), EC 3.1.4.-
   H2O + mannosylinositol phosphorylceramide B (C24) => ceramide-2 (C24) + mannose-1D-myo-inositol 1-phosphate  (mitochondrion)
   Genes: ISC1

56. IPS phospholipase C (r_0631), EC 3.1.4.-
   H2O + mannosylinositol phosphorylceramide B (C26) => ceramide-2 (C26) + mannose-1D-myo-inositol 1-phosphate  (mitochondrion)
   Genes: ISC1

57. IPS phospholipase C (r_0632), EC 3.1.4.-
   H2O + mannosylinositol phosphorylceramide C (C24) => ceramide-3 (C24) + mannose-1D-myo-inositol 1-phosphate  (mitochondrion)
   Genes: ISC1

58. IPS phospholipase C (r_0633), EC 3.1.4.-
   H2O + mannosylinositol phosphorylceramide C (C26) => ceramide-3 (C26) + mannose-1D-myo-inositol 1-phosphate  (mitochondrion)
   Genes: ISC1

59. IPS phospholipase C (r_0634), EC 3.1.4.-
   H2O + mannosylinositol phosphorylceramide D (C24) => ceramide-4 (C24) + mannose-1D-myo-inositol 1-phosphate  (mitochondrion)
   Genes: ISC1

60. IPS phospholipase C (r_0635), EC 3.1.4.-
   H2O + mannosylinositol phosphorylceramide D (C26) => ceramide-4 (C26) + mannose-1D-myo-inositol 1-phosphate  (mitochondrion)
   Genes: ISC1

61. IPS phospholipase C (r_0636), EC 3.1.4.-
   H2O + inositol phosphomannosylinositol phosphoceramide A (C24) => ceramide-1 (C24) + mannose-(1D-myo-inositol 1-phosphate)2  (mitochondrion)
   Genes: ISC1

62. IPS phospholipase C (r_0637), EC 3.1.4.-
   H2O + inositol phosphomannosylinositol phosphoceramide A (C26) => ceramide-1 (C26) + mannose-(1D-myo-inositol 1-phosphate)2  (mitochondrion)
   Genes: ISC1

63. IPS phospholipase C (r_0638), EC 3.1.4.-
   H2O + inositol phosphomannosylinositol phosphoceramide B' (C24) => ceramide-2' (C24) + mannose-(1D-myo-inositol 1-phosphate)2  (mitochondrion)
   Genes: ISC1

64. IPS phospholipase C (r_0639), EC 3.1.4.-
   H2O + inositol phosphomannosylinositol phosphoceramide B' (C26) => ceramide-2' (C26) + mannose-(1D-myo-inositol 1-phosphate)2  (mitochondrion)
   Genes: ISC1

65. IPS phospholipase C (r_0640), EC 3.1.4.-
   H2O + inositol phosphomannosylinositol phosphoceramide B (C24) => ceramide-2 (C24) + mannose-(1D-myo-inositol 1-phosphate)2  (mitochondrion)
   Genes: ISC1

66. IPS phospholipase C (r_0641), EC 3.1.4.-
   H2O + inositol phosphomannosylinositol phosphoceramide B (C26) => ceramide-2 (C26) + mannose-(1D-myo-inositol 1-phosphate)2  (mitochondrion)
   Genes: ISC1

67. IPS phospholipase C (r_0642), EC 3.1.4.-
   H2O + inositol phosphomannosylinositol phosphoceramide C (C24) => ceramide-3 (C24) + mannose-(1D-myo-inositol 1-phosphate)2  (mitochondrion)
   Genes: ISC1

68. IPS phospholipase C (r_0643), EC 3.1.4.-
   H2O + inositol phosphomannosylinositol phosphoceramide C (C26) => ceramide-3 (C26) + mannose-(1D-myo-inositol 1-phosphate)2  (mitochondrion)
   Genes: ISC1

69. IPS phospholipase C (r_0644), EC 3.1.4.-
   H2O + inositol phosphomannosylinositol phosphoceramide D (C24) => ceramide-4 (C24) + mannose-(1D-myo-inositol 1-phosphate)2  (mitochondrion)
   Genes: ISC1

70. IPS phospholipase C (r_0645), EC 3.1.4.-
   H2O + inositol phosphomannosylinositol phosphoceramide D (C26) => ceramide-4 (C26) + mannose-(1D-myo-inositol 1-phosphate)2  (mitochondrion)
   Genes: ISC1

71. IPS phospholipase C (r_0646), EC 3.1.4.-
   H2O + inositol-P-ceramide A (C24) => 1D-myo-inositol 1-phosphate + ceramide-1 (C24)  (endoplasmic reticulum)
   Genes: ISC1

72. IPS phospholipase C (r_0647), EC 3.1.4.-
   H2O + inositol-P-ceramide A (C26) => 1D-myo-inositol 1-phosphate + ceramide-1 (C26)  (endoplasmic reticulum)
   Genes: ISC1

73. IPS phospholipase C (r_0648), EC 3.1.4.-
   H2O + inositol-P-ceramide B' (C24) => 1D-myo-inositol 1-phosphate + ceramide-2' (C24)  (endoplasmic reticulum)
   Genes: ISC1

74. IPS phospholipase C (r_0649), EC 3.1.4.-
   H2O + inositol-P-ceramide B' (C26) => 1D-myo-inositol 1-phosphate + ceramide-2' (C26)  (endoplasmic reticulum)
   Genes: ISC1

75. IPS phospholipase C (r_0650), EC 3.1.4.-
   H2O + inositol-P-ceramide B (C24) => 1D-myo-inositol 1-phosphate + ceramide-2 (C24)  (endoplasmic reticulum)
   Genes: ISC1

76. IPS phospholipase C (r_0651), EC 3.1.4.-
   H2O + inositol-P-ceramide B (C26) => 1D-myo-inositol 1-phosphate + ceramide-2 (C26)  (endoplasmic reticulum)
   Genes: ISC1

77. IPS phospholipase C (r_0652), EC 3.1.4.-
   H2O + inositol-P-ceramide C (C24) => 1D-myo-inositol 1-phosphate + ceramide-3 (C24)  (endoplasmic reticulum)
   Genes: ISC1

78. IPS phospholipase C (r_0653), EC 3.1.4.-
   H2O + inositol-P-ceramide C (C26) => 1D-myo-inositol 1-phosphate + ceramide-3 (C26)  (endoplasmic reticulum)
   Genes: ISC1

79. IPS phospholipase C (r_0654), EC 3.1.4.-
   H2O + inositol-P-ceramide D (C24) => 1D-myo-inositol 1-phosphate + ceramide-4 (C24)  (endoplasmic reticulum)
   Genes: ISC1

80. IPS phospholipase C (r_0655), EC 3.1.4.-
   H2O + inositol-P-ceramide D (C26) => 1D-myo-inositol 1-phosphate + ceramide-4 (C26)  (endoplasmic reticulum)
   Genes: ISC1

81. serine palmitotransferase (r_0993), EC 2.3.1.50
   L-serine + palmitoyl-CoA => 3-ketosphinganine + CO2 + CoA  (endoplasmic reticulum)
   Genes: (TSC3 and LCB2 and LCB1) or (LCB2 and LCB1)

82. 3-dehydrosphinganine reductase (r_0041), EC 1.1.1.102
   3-ketosphinganine + 2 H+ + NADPH => NADP(+) + sphinganine  (endoplasmic reticulum)
   Genes: TSC10